H1-6
Organism: Rattus norvegicus (translated from human by orthology)
Evidence: text mining, prediction, high-throughput screens or automatic expansion of pathway diagrams; not curated as such by hand
Identifier: P06349
Protein name: Histone H1t

Text-mined or predicted regulation:
1. Hoxd13 induces transcription of H1-6 [ExTRI; PMID 12210738, 14743396, 15526285, 21636736]
2. Pax3 induces transcription of H1-6 [ExTRI; PMID 12210738, 12297531]
3. Sp1 (Transcription factor Sp1) induces transcription of H1-6 [ENCODE-distal, ExTRI, GEREDB; PMID 12210738, 8867811]
4. Ovol2 induces transcription of H1-6 [ExTRI; PMID 21636736]
5. Rfx1 induces transcription of H1-6 [ExTRI; PMID 16676351]
6. Rfx4 induces transcription of H1-6 [ExTRI; PMID 18459115]
7. Sp3 induces transcription of H1-6 [ExTRI, GEREDB; PMID 12210738]
8. Transcription factors without a cited paper, each regulates transcription of H1-6: A0A8I5ZMQ8, A6IXY6, A6JIQ4, A6K7B1, A6KID6, Cebpb, Ep300, Fosl2, Foxa1, Hnf4a, Hnf4g, Jun, Jund, Rad21, Rxra [ENCODE-distal]; Bclaf1, Nr3c1 [ENCODE-proximal]